Protein modification > protein folding
Medicago truncatula, MapMan bin assignment (PLAZA 5.0)

Identifier: 18.13
Parent bin: Protein modification
Child terms with annotated genes: Protein modification > protein folding > protein folding catalyst (Cyclophilin) (23); Protein modification > protein folding > protein folding catalyst (FKBP) (32); Protein modification > protein folding > nascent polypeptide chaperone (TF) (1); Protein modification > protein folding > peptidyl-prolyl isomerase (Parvulin) (3)

Protein modification > protein folding > protein folding catalyst (Cyclophilin) (23):
- Medtr8g040180
- Medtr6g007607
- Medtr1g117010
- Medtr4g086760
- Medtr7g110980
- Medtr4g073650
- Medtr3g070500
- Medtr7g105220
- Medtr7g095750
- Medtr3g107660
- Medtr2g023120
- Medtr1g085560
- Medtr8g079690
- Medtr2g085075
- Medtr8g059435
- Medtr3g117750
- Medtr3g463900
- Medtr3g085705
- Medtr1g011980
- Medtr8g036015
- Medtr4g075290
- Medtr7g116340
- Medtr5g015500

Protein modification > protein folding > protein folding catalyst (FKBP) (32):
Medtr1g017870, Medtr1g061080, Medtr1g061850, Medtr2g009390, Medtr3g060750, Medtr3g115970, Medtr4g032680, Medtr4g039430, Medtr4g055500, Medtr4g068190, Medtr4g094785, Medtr5g008680, Medtr5g080300, Medtr7g006570, Medtr7g053470, Medtr8g006755, Medtr8g008640, Medtr8g010620, Medtr8g011100, Medtr8g011110, Medtr8g011140, Medtr8g011560, Medtr8g011580, Medtr8g012340, Medtr8g012350,
Medtr8g012360, Medtr8g012380, Medtr8g023740, Medtr8g038785, Medtr8g080980, Medtr8g091410, Medtr8g107010

Protein modification > protein folding > nascent polypeptide chaperone (TF) (1):
Medtr5g093830

Protein modification > protein folding > peptidyl-prolyl isomerase (Parvulin) (3):
Medtr3g037570 Medtr5g089330 Medtr8g076070
